One subsystem of Gut microbiome atlas model msp_1839, a genome-scale metabolic model of unclassified Muribaculaceae (metagenomic species pangenome msp_1839): 3 reactions.
The model file names no subsystems; reactions are grouped by the subsystem or pathway that their identifiers have in BiGG, VMH, KEGG or MetaCyc, so a group may be only a fragment of its pathway.

1. ATP:D-fructose-6-phosphate 1-phosphotransferase, EC 2.7.1.11
   ATP + D-fructose-6-phosphate → ADP + D-fructose-1,6-bisphosphate  (cytosol)

2. D-Fructose-1,6-bisphosphate 1-phosphohydrolase, EC 3.1.3.11
   H2O + D-fructose-1,6-bisphosphate → Phosphate + H+ + D-fructose-6-phosphate  (cytosol)

3. D-Fructose-1,6-bisphosphate D-glyceraldehyde-3-phosphate-lyase, EC 4.1.2.13
   D-fructose-1,6-bisphosphate ⇌ Glycerone-phosphate + Glyceraldehyde3-phosphate  (cytosol)

Subsystem: Methane metabolism